Organism: Malikia spinosa. Proteins placed by automatic annotation (unreviewed entries).

Sub-pathway: IMP from 5-formamido-1-(5-phospho-D-ribosyl)imidazole-4-carboxamide
Step 1 of 1: IMP cyclohydrolase (EC 3.5.4.10); phosphoribosylaminoimidazolecarboxamide formyltransferase (EC 2.1.2.3). Genes: purH (C6P61_03000, A0A2S9KIC1)
  IMP + H2O = 5-formamido-1-(5-phospho-D-ribosyl)imidazole-4-carboxamide [RHEA:18445]
  (6R)-10-formyltetrahydrofolate + 5-amino-1-(5-phospho-beta-D-ribosyl)imidazole-4-carboxamide = 5-formamido-1-(5-phospho-D-ribosyl)imidazole-4-carboxamide + (6S)-5,6,7,8-tetrahydrofolate [RHEA:22192]

Sub-pathway: N(1)-(5-phospho-D-ribosyl)glycinamide from 5-phospho-alpha-D-ribose 1-diphosphate
Step 1 of 2: amidophosphoribosyltransferase (EC 2.4.2.14). Genes: purF (C6P61_12550, A0A2S9KCM9)
  5-phospho-beta-D-ribosylamine + L-glutamate + diphosphate = 5-phospho-alpha-D-ribose 1-diphosphate + L-glutamine + H2O [RHEA:14905]
Step 2 of 2: phosphoribosylamine--glycine ligase (EC 6.3.4.13). Genes: purD (C6P61_14160, A0A2S9KBQ0)
  5-phospho-beta-D-ribosylamine + glycine + ATP = N(1)-(5-phospho-beta-D-ribosyl)glycinamide + ADP + phosphate + H(+) [RHEA:17453]

Sub-pathway: N(2)-formyl-N(1)-(5-phospho-D-ribosyl)glycinamide from N(1)-(5-phospho-D-ribosyl)glycinamide (10-formyl THF route)
Step 1 of 1: phosphoribosylglycinamide formyltransferase 1 (EC 2.1.2.2). Genes: purN (C6P61_02715, A0A2S9KI02)
  N(1)-(5-phospho-beta-D-ribosyl)glycinamide + (6R)-10-formyltetrahydrofolate = N(2)-formyl-N(1)-(5-phospho-beta-D-ribosyl)glycinamide + (6S)-5,6,7,8-tetrahydrofolate + H(+) [RHEA:15053]

Sub-pathway: 5-amino-1-(5-phospho-D-ribosyl)imidazole from N(2)-formyl-N(1)-(5-phospho-D-ribosyl)glycinamide
Step 1 of 2: phosphoribosylformylglycinamidine synthase (EC 6.3.5.3). Genes: purL (C6P61_12005, A0A2S9KCU8)
  N(2)-formyl-N(1)-(5-phospho-beta-D-ribosyl)glycinamide + L-glutamine + ATP + H2O = 2-formamido-N(1)-(5-O-phospho-beta-D-ribosyl)acetamidine + L-glutamate + ADP + phosphate + H(+) [RHEA:17129]
Step 2 of 2: phosphoribosylformylglycinamidine cyclo-ligase (EC 6.3.3.1). Genes: purM (C6P61_05195, A0A2S9KH57)
  2-formamido-N(1)-(5-O-phospho-beta-D-ribosyl)acetamidine + ATP = 5-amino-1-(5-phospho-beta-D-ribosyl)imidazole + ADP + phosphate + H(+) [RHEA:23032]

Sub-pathway: 5-amino-1-(5-phospho-D-ribosyl)imidazole-4-carboxylate from 5-amino-1-(5-phospho-D-ribosyl)imidazole (N5-CAIR route)
Step 1 of 2: 5-(carboxyamino)imidazole ribonucleotide synthase (EC 6.3.4.18). Genes: purK (C6P61_11650, A0A2S9KD30)
  5-amino-1-(5-phospho-beta-D-ribosyl)imidazole + hydrogencarbonate + ATP = 5-carboxyamino-1-(5-phospho-D-ribosyl)imidazole + ADP + phosphate + 2 H(+) [RHEA:19317]
Step 2 of 2: 5-(carboxyamino)imidazole ribonucleotide mutase (EC 5.4.99.18). Genes: purE (C6P61_11645, A0A2S9KD32)
  5-carboxyamino-1-(5-phospho-D-ribosyl)imidazole + H(+) = 5-amino-1-(5-phospho-D-ribosyl)imidazole-4-carboxylate [RHEA:13193]

Sub-pathway: 5-amino-1-(5-phospho-D-ribosyl)imidazole-4-carboxamide from 5-amino-1-(5-phospho-D-ribosyl)imidazole-4-carboxylate
Step 1 of 2: phosphoribosylaminoimidazolesuccinocarboxamide synthase (EC 6.3.2.6). Genes: purC (C6P61_11540, A0A2S9KD90)
  5-amino-1-(5-phospho-D-ribosyl)imidazole-4-carboxylate + L-aspartate + ATP = (2S)-2-[5-amino-1-(5-phospho-beta-D-ribosyl)imidazole-4-carboxamido]succinate + ADP + phosphate + 2 H(+) [RHEA:22628]
Step 2 of 2: adenylosuccinate lyase (EC 4.3.2.2). Genes: C6P61_02025 (A0A2S9KII8)
  N(6)-(1,2-dicarboxyethyl)-AMP = fumarate + AMP [RHEA:16853]
  (2S)-2-[5-amino-1-(5-phospho-beta-D-ribosyl)imidazole-4-carboxamido]succinate = 5-amino-1-(5-phospho-beta-D-ribosyl)imidazole-4-carboxamide + fumarate [RHEA:23920]

Sub-pathway: formate from 10-formyl-5,6,7,8-tetrahydrofolate
Step 1 of 1: formyltetrahydrofolate deformylase (EC 3.5.1.10). Genes: purU (C6P61_04400, A0A2S9KH24), purU (C6P61_03105, A0A2S9KID1)
  (6R)-10-formyltetrahydrofolate + H2O = (6S)-5,6,7,8-tetrahydrofolate + formate + H(+) [RHEA:19833]

Pathway: IMP biosynthesis via de novo pathway (purine metabolism) in Malikia spinosa.
